Reactions with no subsystem in Polynucleobacter duraquae MWH MoK4
Subsystem of EMBL GEMs Polynucleobacter duraquae MWH MoK4, a genome-scale metabolic model of Polynucleobacter duraquae MWH MoK4. It holds 14 reactions and 11 genes.

reaction | equation | compartment | EC | gene rule | PMID
ALCD3: Alcohol dehydrogenase (propanol) | NAD+ + 1-Propanol ⇌ H+ + NADH + Propanal | cytosol | 1.1.1.202 | WP_046330695.1 | -
ALCD4y: Alcohol dehydrogenase (butanol) NADP depnedent | NADP+ + Butanol → Butanal + H+ + NADPH | cytosol | 1.1.1, 1.1.1.-, 1.1.1.1 | - | -
AOR_CL: Acetaldehyde:ferredoxin oxidoreductase | Acetaldehyde + H2O + Ferredoxin (oxidized form 4:2) → Acetate + 3 H+ + Ferredoxin (reduced form 4:2) | cytosol | - | WP_046329470.1 | -
ASR2: Arsenate reductase (thioredoxin) | Arsenate + Reduced thioredoxin → Arsenite + H2O + Oxidized thioredoxin | cytosol | 1.20.4.4 | WP_046329870.1 | -
CYSS2 | O-Acetyl-L-serine + Thiosulfate → Acetate + S-Sulfo-L-cysteine | cytosol | 2.5.1.47 | WP_046330601.1 | -
ECOAH5_2: 3 hydroxyacyl CoA dehydratase  3 hydroxydodecanoyl CoA | (S)-3-Hydroxydodecanoyl-CoA ⇌ H2O + Trans Dodec 2 enoyl CoA | cytosol | - | WP_046331271.1 | -
GRXR: Glutaredoxin reductase | Glutaredoxin (oxidized) + 2 Reduced glutathione → Glutaredoxin (reduced) + Oxidized glutathione | cytosol | 1.8.4.2 | WP_046329433.1 or WP_046330907.1 | -
GTHPe_1: Glutathione peroxidase | Oxidized glutathione + 2 H2O ⇌ 2 Reduced glutathione + Hydrogen peroxide | extracellular space | - | WP_046329819.1 | -
HACD1_2: 3 hydroxyacyl CoA dehydrogenase  acetoacetyl CoA | Acetoacetyl-CoA + H+ + NADH ⇌ NAD+ + S 3 Hydroxybutyryl CoA | cytosol | - | WP_046330245.1 | -
ECOAH1_2: 3 hydroxyacyl CoA dehydratase  3 hydroxybutanoyl CoA | S 3 Hydroxybutyryl CoA ⇌ Crotonoyl-CoA + H2O | cytosol | - | WP_046331271.1 | -
HMGCOASi: Hydroxymethylglutaryl CoA synthase (ir) | Acetoacetyl-CoA + Acetyl-CoA + H2O → CoA + H+ + Hydroxymethylglutaryl CoA | cytosol | 2.3.3.10 | - | -
PGM_1: Phosphoglycerate mutase | 3-Phospho-D-glycerate ⇌ D-Glycerate 2-phosphate | cytosol | 5.4.2.12 | WP_046330992.1 | -
SDPTAi: Succinyldiaminopimelate transaminase | L-Glutamate + N-Succinyl-2-L-amino-6-oxoheptanedioate → 2-Oxoglutarate + N-Succinyl-LL-2,6-diaminoheptanedioate | cytosol | 2.6.1.17 | WP_046330728.1 | -
Growth: Biomass reaction | 0.000215957 10-Formyltetrahydrofolate + 0.497466 L-Alanine + 0.000215957 S-Adenosyl-L-methionine + 0.286451 L-Arginine + 0.233442 L-Asparagine + 0.233442 L-Aspartate + 52.4155 ATP + 0.00504062 Calcium + 0.00504062 Chloride + 0.000557809 CoA + 9.68419e-05 Co2+ + 0.129292 CTP + 0.000686609 Cu2+ + 0.0886878 L-Cysteine + 0.0253397 DATP + 0.0261638 DCTP + 0.0261638 DGTP + 0.0253397 DTTP + 0.000215957 FAD + 0.00650293 Fe2+ + 0.00756142 Fe3+ + 0.254849 L-Glutamine + 0.254849 L-Glutamate + 0.59329 Glycine + 0.208303 GTP + 47.0666 H2O + 0.0917461 L-Histidine + 0.281354 L-Isoleucine + 0.189029 Potassium + 0.436303 L-Leucine + 0.332324 L-Lysine + 0.148832 L-Methionine + 0.00840103 Magnesium + 0.000215957 5,10-Methylenetetrahydrofolate + 0.000669178 Mn2+ + 9.68419e-05 Menaquinol 8 + 0.00177318 NAD+ + 0.000432883 NADP+ + 0.179414 L-Phenylalanine + 0.214074 L-Proline + 0.000215957 Pyridoxal 5'-phosphate + 0.000215957 Riboflavin + 0.208977 L-Serine + 0.004201 Sulfate + 0.000215957 5,6,7,8-Tetrahydrofolate + 0.000215957 Thiamine diphosphate + 0.245675 L-Threonine + 0.0550478 L-Tryptophan + 0.133541 L-Tyrosine + 0.0968419 Undecaprenyl-diphospho-N-acetylmuramoyl-(N-acetylglucosamine)-L-ala-D-glu-meso-2,6-diaminopimeloyl-D-ala-D-ala + 0.139553 UTP + 0.409798 L-Valine + 0.000330231 Zinc → 52.2462 ADP + 52.2462 H+ + 52.242 Phosphate + 0.749462 Diphosphate | cytosol | - | - | -